# KDM4C
Organism: Homo sapiens
Modification: phosphorylation
Evidence: text mining, prediction, high-throughput screens or automatic expansion of pathway diagrams; not curated as such by hand; the effect may be indirect
Protein name: Lysine-specific demethylase 4C

Proteins and sites reported downstream:
- KDM8: Ser241 [REACH; PMID 31766290]